Organism: Shewanella loihica PV-4. Proteins placed by automatic annotation (unreviewed entries).

Sub-pathway: (S)-dihydroorotate from bicarbonate
Step 1 of 3: carbamoyl-phosphate synthase (glutamine-hydrolyzing) (EC 6.3.5.5); glutaminase (EC 3.5.1.2). Genes: carA (Shew_2839, A3QGV7)
  hydrogencarbonate + L-glutamine + 2 ATP + H2O = carbamoyl phosphate + L-glutamate + 2 ADP + phosphate + 2 H(+) [RHEA:18633]
  L-glutamine + H2O = L-glutamate + NH4(+) [RHEA:15889]
Step 1 of 3: carbamoyl-phosphate synthase (glutamine-hydrolyzing) (EC 6.3.5.5); carbamoyl-phosphate synthase (ammonia) (EC 6.3.4.16). Genes: carB (Shew_2838, A3QGV6)
  hydrogencarbonate + L-glutamine + 2 ATP + H2O = carbamoyl phosphate + L-glutamate + 2 ADP + phosphate + 2 H(+) [RHEA:18633]
  hydrogencarbonate + NH4(+) + 2 ATP = carbamoyl phosphate + 2 ADP + phosphate + 2 H(+) [RHEA:18029]
Step 2 of 3: aspartate carbamoyltransferase (EC 2.1.3.2). Genes: Shew_1013 (A3QBN6)
  carbamoyl phosphate + L-aspartate = N-carbamoyl-L-aspartate + phosphate + H(+) [RHEA:20013]

Sub-pathway: UMP from orotate
Step 1 of 2: orotate phosphoribosyltransferase (EC 2.4.2.10). Genes: pyrE (Shew_3487, A3QIQ5)
  orotidine 5'-phosphate + diphosphate = orotate + 5-phospho-alpha-D-ribose 1-diphosphate [RHEA:10380]
Step 2 of 2: orotidine-5'-phosphate decarboxylase (EC 4.1.1.23). Genes: pyrF (Shew_1958, A3QEC6)
  orotidine 5'-phosphate + H(+) = UMP + CO2 [RHEA:11596]

Pathway: UMP biosynthesis via de novo pathway (pyrimidine metabolism) in Shewanella loihica PV-4.
